Organism: Amanita thiersii Skay4041. Proteins placed by automatic annotation (unreviewed entries).

Sub-pathway: (S)-dihydroorotate from bicarbonate
Step 2 of 3: aspartate carbamoyltransferase (EC 2.1.3.2); carbamoyl-phosphate synthase (glutamine-hydrolyzing) (EC 6.3.5.5); carbamoyl-phosphate synthase (ammonia) (EC 6.3.4.16); glutaminase (EC 3.5.1.2). Genes: AMATHDRAFT_62764 (A0A2A9NMU1)
  carbamoyl phosphate + L-aspartate = N-carbamoyl-L-aspartate + phosphate + H(+) [RHEA:20013]
  hydrogencarbonate + L-glutamine + 2 ATP + H2O = carbamoyl phosphate + L-glutamate + 2 ADP + phosphate + 2 H(+) [RHEA:18633]
  hydrogencarbonate + NH4(+) + 2 ATP = carbamoyl phosphate + 2 ADP + phosphate + 2 H(+) [RHEA:18029]
  L-glutamine + H2O = L-glutamate + NH4(+) [RHEA:15889]

Sub-pathway: orotate from (S)-dihydroorotate (quinone route)
Step 1 of 1: dihydroorotate dehydrogenase (quinone) (EC 1.3.5.2). Genes: AMATHDRAFT_141278 (A0A2A9NUG1)
  (S)-dihydroorotate + a quinone = orotate + a quinol [RHEA:30187]

Sub-pathway: UMP from orotate
Step 2 of 2: orotidine-5'-phosphate decarboxylase (EC 4.1.1.23). Genes: AMATHDRAFT_139057 (A0A2A9NY76)
  orotidine 5'-phosphate + H(+) = UMP + CO2 [RHEA:11596]

Not placed at a step:
Other members. Genes: AMATHDRAFT_67960 (A0A2A9NHW6), AMATHDRAFT_139700 (A0A2A9NTI2)

Pathway: UMP biosynthesis via de novo pathway (pyrimidine metabolism) in Amanita thiersii Skay4041.
